Organism: Zea mays Oh43
Source: MaizeGDB_E2P2_Oh43 E2P2 pathway table (computationally predicted pathway/genome database)

Reactions in order:
1. UDP-α-D-glucose + coniferyl alcohol => H+ + coniferin + UDP (EC 2.4.1.111)
   enzyme: coniferyl-alcohol glucosyltransferase, encoded by Zm00039ab057500, Zm00039ab160720, Zm00039ab408410
   follows step 2
2. H2O + coniferin => coniferyl alcohol + D-glucopyranose (EC 3.2.1.126)
   no enzyme is linked to this step in the database

Genes (3): Zm00039ab057500, Zm00039ab160720, Zm00039ab408410

The pathway described above is: coniferin metabolism

Identifier: PWY-116
Pathway class: Lignin Biosynthesis; Phenylpropanoid Derivative Degradation
Evidence in the reference record: experimental
References: PMID 11042211, 10973093, 5593877, 4731963, 11430981, 15907484, 11960740, 14503002, 10430877, 14709025, 15986215, 7765617, 7724669, 10412914, 27355, 10853, 6210530, 15144378

Summary (from the reference record of this pathway):
General background: Glucosyltransferases as one subclass of glycosyltransferases are involved in the glucosylation of a broad variety of secondary plant metabolites, amongst them monolignols involved in the metabolic sequence of lignin biosynthesis. Modifying enzymes such as the multigene family of glucosyltransferases contribute to the plasticity of metabolism where corresponding products are either involved in a particular biosynthetic route or may act as gateways into different metabolic pathways [PMID 11042211] [PMID 10973093]. The presence and significance to lignification of glucosylated cinnamyl alcohols in the cambium of woody plants were emphasized several decades ago by Freudenberg [PMID 5593877]. Although glucosyltransferases in general may cover a broad substrate spectrum it has been demonstrated that certain glucosyltransferases exhibit a rather strict specificity towards their substrates [PMID 4731963] [PMID 11430981] [PMID 15907484]. Extensive research has revised the view about how the metabolic sequence for lignin formation proceeds in plants. It appears that the interconversion of lignin precursors may occur at varied points along the lignification pathway, along a preferred metabolic route, but most probably not at the phenylpropanoid acid stage [PMID 11960740] [PMID 14503002]. Furthermore, the ratio of guaiacyl to syringyl units can be modified at the level of CoA esters, cinnamyl aldehydes [PMID 10430877], cinnamyl alcohols [PMID 14709025] and monolignol glucosides. However, it is still a matter of debate whether and to what extent monomeric alcohol and aldehyde glucosides are involved in the in vivo lignin biosynthesis [PMID 11430981] [PMID 15986215] and more research is needed to address this issue. The CAGT activity obtained from seasonal harvests of cambium and developing xylem appeared synchronously with resumption of cambial cell-division activity and is, as its product coniferin, completely undetectable in dormant tissues. This link between cambial and enzymatic activity still remains to be demonstrated for the enzymatic counterpart of this pathway, the coniferin specific β-glucosidase [PMID 7765617] [PMID 7724669] [PMID 10412914] which liberates the aglycones and makes them available for the final assembly of lignin. The turnover of coniferin in pine seedlings has been measured with a half life in the order of 60 to 120 hr, but a quantitative correlation between coniferin turnover and lignification could not be established [PMID 27355]. Coniferin accumulation appears to be under hormonal control. The metabolization of exogenous coniferin in dependence on hormone supplements has been demonstrated in cell cultures of Pinus strobus cambium. A combination of auxin-cytokinin in the media quickly abolished exogenous applied coniferin whereas the control experiment (auxin and cytokinin alone) had no such effect. It was discussed that a defined ratio of auxin to cytokinin promotes coniferin hydrolysis as demonstrated in various plant tissues and that the varying ratio of this plant hormones throughout the cambial region may be the regulative principle for the observed spatial and temporal phenomenon of accumulation or disappearance of coniferin. Proof for the significance of exogenous and endogenous signals on the biosynthesis of phenylpropanoids and their derivatives is also the recently published accumulation of coniferin and syringin upon light induction in roots of Arabidopsis thaliana [PMID 15144378]. The reported coniferin accumulation is the result of a high-irradiance response (HIR) demonstrating the involvement of primary photoreceptors such as phytochrome and cryptochrome. About the pathway: The most prominent monolignol glucoside accumulating in a variety of plants is the 4-O-β-D-glucopyranoside of trans-coniferyl alcohol, i.e. coniferin. The enzyme catalyzing the formation of coniferin has been purified from different plant sources [PMID 10853] and appears to be most active in developing xylem of gymnosperms [PMID 6210530] [PMID 11430981]. The UDPG:coniferyl alcohol glucosyltransferase (CAGT) also glucosylates sinapyl alcohol with high efficiency in pine cambium and cell cultures of Forsythia and Rosa spec. [PMID 10853]. In addition, coniferyl and sinapyl aldehydes have been converted with comparable catalytic efficiency [PMID 6210530] [PMID 11430981] [PMID 10853] (monolignol glucosides biosynthesis). The coniferin specific β-glucosidase (and isomers thereof) was isolated from the differentiating xylem of pines and characterized with regard to biochemical and molecular features [PMID 7765617] [PMID 7724669] [PMID 10412914]. The β-glucosidase specifically acts on coniferin and syringin and has been shown to be exclusively localized to the differentiating xylem [PMID 7724669] supporting a potential role of the enzyme in the lignification process. The in vitro finding that coniferylaldehyde glucoside can be enzymatically derive from coniferin and that the aldehyde glucoside can be deglucosylated to yield coniferylaldehyde suggest an alternative pathway for coniferin to enter the monolignol biosynthetic route [PMID 15986215].
